LPS lipid A biosynthesis in Streptomyces caeruleatus

Class: Bacterial outer membrane biogenesis. Proteins placed by automatic annotation (unreviewed entries).

Member: UDP-N-acetylglucosamine diphosphorylase (EC 2.7.7.23); glucosamine-1-phosphate N-acetyltransferase (EC 2.3.1.157). Genes: glmU (AQJ67_28560, A0A117RLU8)
  N-acetyl-alpha-D-glucosamine 1-phosphate + UTP + H(+) = UDP-N-acetyl-alpha-D-glucosamine + diphosphate [RHEA:13509]
  alpha-D-glucosamine 1-phosphate + acetyl-CoA = N-acetyl-alpha-D-glucosamine 1-phosphate + CoA + H(+) [RHEA:13725]
